Thiamine diphosphate biosynthesis in Pseudarthrobacter siccitolerans

Class: Cofactor biosynthesis. Proteins placed by automatic annotation (unreviewed entries).

Sub-pathway: 4-amino-2-methyl-5-diphosphomethylpyrimidine from 5-amino-1-(5-phospho-D-ribosyl)imidazole
Step 2 of 3: hydroxymethylpyrimidine kinase (EC 2.7.1.49); phosphooxymethylpyrimidine kinase (EC 2.7.4.7). Genes: thiD (ARTSIC4J27_1798, A0A024H272)
  4-amino-5-hydroxymethyl-2-methylpyrimidine + ATP = 4-amino-2-methyl-5-(phosphooxymethyl)pyrimidine + ADP + H(+) [RHEA:23096]
  4-amino-2-methyl-5-(phosphooxymethyl)pyrimidine + ATP = 4-amino-2-methyl-5-(diphosphooxymethyl)pyrimidine + ADP [RHEA:19893]

Sub-pathway: thiamine phosphate from 4-amino-2-methyl-5-diphosphomethylpyrimidine and 4-methyl-5-(2-phosphoethyl)-thiazole
Step 1 of 1: thiamine phosphate synthase (EC 2.5.1.3). Genes: thiE (ARTSIC4J27_1414, A0A024H0V8)
  4-methyl-5-(2-phosphooxyethyl)-thiazole + 4-amino-2-methyl-5-(diphosphooxymethyl)pyrimidine + H(+) = thiamine phosphate + diphosphate [RHEA:22328]
  2-(2-carboxy-4-methylthiazol-5-yl)ethyl phosphate + 4-amino-2-methyl-5-(diphosphooxymethyl)pyrimidine + 2 H(+) = thiamine phosphate + CO2 + diphosphate [RHEA:47848]
  2-[(2R,5Z)-2-carboxy-4-methylthiazol-5(2H)-ylidene]ethyl phosphate + 4-amino-2-methyl-5-(diphosphooxymethyl)pyrimidine + 2 H(+) = thiamine phosphate + CO2 + diphosphate [RHEA:47844]

Sub-pathway: thiamine diphosphate from thiamine phosphate
Step 1 of 1: thiamine-phosphate kinase (EC 2.7.4.16). Genes: thiL (ARTSIC4J27_1687, A0A024H0L3)
  thiamine phosphate + ATP = thiamine diphosphate + ADP [RHEA:15913]

Not placed at a step:
Member: pyridoxal kinase (EC 2.7.1.35). Genes: pdxK (ARTSIC4J27_3581, A0A024H747)
  pyridoxal + ATP = pyridoxal 5'-phosphate + ADP + H(+) [RHEA:10224]
Member: phosphomethylpyrimidine synthase (EC 4.1.99.17). Genes: thiC (ARTSIC4J27_1709, A0A024H1K5)
  5-amino-1-(5-phospho-beta-D-ribosyl)imidazole + S-adenosyl-L-methionine = 4-amino-2-methyl-5-(phosphooxymethyl)pyrimidine + CO + 5'-deoxyadenosine + formate + L-methionine + 3 H(+) [RHEA:24840]
Member: thiazole synthase (EC 2.8.1.10). Genes: thiG (ARTSIC4J27_1417, A0A024GZY0)
  [ThiS sulfur-carrier protein]-C-terminal-Gly-aminoethanethioate + 2-iminoacetate + 1-deoxy-D-xylulose 5-phosphate = [ThiS sulfur-carrier protein]-C-terminal Gly-Gly + 2-[(2R,5Z)-2-carboxy-4-methylthiazol-5(2H)-ylidene]ethyl phosphate + 2 H2O + H(+) [RHEA:26297]
